Glutathione metabolism - Domibacillus sp. DTU_2020_1001157_1_SI_ALB_TIR_016
KEGG pathway dom00480
Organism: Domibacillus sp. DTU_2020_1001157_1_SI_ALB_TIR_016 (Prokaryotes > Bacteria > Bacilli > Domibacillus)
The steps and any description are KEGG's general ones. This genome's genes are matched to them by orthology.
Class: Metabolism > Metabolism of other amino acids

Reactions
  5-Oxoproline => L-Glutamate. ATP + 5-Oxoproline + 2 H2O <=> ADP + Orthophosphate + L-Glutamate (R00251, EC 3.5.2.9). Catalysed by 5-oxoprolinase (ATP-hydrolysing) subunit A: RRU94_22290.
  Glutathione => Glutathione disulfide. Hydrogen peroxide + 2 Glutathione <=> Glutathione disulfide + 2 H2O (R00274, EC 1.11.1.9). Catalysed by glutathione peroxidase: RRU94_20830.
  Glutathione => Cys-Gly + L-Glutamate. Glutathione + H2O <=> Cys-Gly + L-Glutamate (R00494, EC 3.4.19.13). Catalysed by gamma-glutamyltranspeptidase / glutathione hydrolase: ggt (RRU94_03090), ggt (RRU94_06525), ggt (RRU94_17520).
  Cys-Gly => Glycine + L-Cysteine. Cys-Gly + H2O <=> L-Cysteine + Glycine (R00899, EC 3.4.11.1). Catalysed by leucyl aminopeptidase: RRU94_12610.
  Glutathione + L-Amino acid => (5-L-Glutamyl)-L-amino acid + Cys-Gly. Glutathione + L-Amino acid <=> Cys-Gly + (5-L-Glutamyl)-L-amino acid (R01262, EC 2.3.2.2). Catalysed by gamma-glutamyltranspeptidase / glutathione hydrolase: ggt.
  R-S-Glutathione => R-S-Cysteinylglycine + L-Glutamate. R-S-Glutathione + H2O <=> R-S-Cysteinylglycine + L-Glutamate (R03916, EC 2.3.2.2). Catalysed by gamma-glutamyltranspeptidase / glutathione hydrolase: ggt.
  R-S-Cysteinylglycine => S-Substituted L-cysteine + Glycine. R-S-Cysteinylglycine + H2O <=> S-Substituted L-cysteine + Glycine (R04951, EC 3.4.11.1). Catalysed by leucyl aminopeptidase: RRU94_12610.
  NADP+ => NADPH. Isocitrate + NADP+ <=> 2-Oxoglutarate + CO2 + NADPH + H+ (R00267, EC 1.1.1.42). Catalysed by isocitrate dehydrogenase: icd (RRU94_13350), icd (RRU94_17070).
  NADP+ => NADPH. 6-Phospho-D-gluconate + NADP+ <=> D-Ribulose 5-phosphate + CO2 + NADPH + H+ (R01528, EC 1.1.1.44). Catalysed by 6-phosphogluconate dehydrogenase: gnd (RRU94_02800), gnd (RRU94_05955), gndA (RRU94_10070).
  NADP+ => NADPH. beta-D-Glucose 6-phosphate + NADP+ <=> D-Glucono-1,5-lactone 6-phosphate + NADPH + H+ (R02736, EC 1.1.1.363, 1.1.1.49). Catalysed by glucose-6-phosphate 1-dehydrogenase: zwf (RRU94_05950), zwf (RRU94_14815).
  Putrescine => Spermidine. S-Adenosylmethioninamine + Putrescine <=> 5'-Methylthioadenosine + Spermidine (R01920, EC 2.5.1.16). Catalysed by spermidine synthase: speE (RRU94_01860), speE (RRU94_09730), RRU94_23460.
  Cadaverine => Aminopropylcadaverine. S-Adenosylmethioninamine + Cadaverine <=> 5'-Methylthioadenosine + Aminopropylcadaverine (R08359, EC 2.5.1.16). Catalysed by spermidine synthase: speE, RRU94_23460.
